Organism: Mycobacterium uberis. Proteins placed by automatic annotation (unreviewed entries).

Other members. Genes: pgsA (MUBE_10040, A0A3E1HG71), MUBE_03700 (A0A3E1HJE5)

Pathway: phospholipid metabolism (lipid metabolism) in Mycobacterium uberis.
